A KEGG organism pathway
Organism: Sphingopyxis fribergensis (Prokaryotes > Bacteria > Alphaproteobacteria > Sphingopyxis)
Derived from the reference map by orthology, which does not show that the pathway is active here.

Reaction sequence 1 (genes listed for only part of it):
(1) Acetyl-CoA => Pyruvate. 2 Reduced ferredoxin + Acetyl-CoA + CO2 + 2 H+ <=> 2 Oxidized ferredoxin + Pyruvate + CoA (R01196, EC 1.2.7.11). Catalysed by 2-oxoglutarate/2-oxoacid ferredoxin oxidoreductase subunit alpha: korA (SKP52_10375); 2-oxoglutarate/2-oxoacid ferredoxin oxidoreductase subunit beta: korB (SKP52_10365).
(2) Pyruvate => Phosphoenolpyruvate. ATP + Pyruvate + Orthophosphate <=> AMP + Phosphoenolpyruvate + Diphosphate (R00206, EC 2.7.9.1). Catalysed by pyruvate, orthophosphate dikinase: ppdK (SKP52_10750).
(3) Phosphoenolpyruvate => Oxaloacetate. Orthophosphate + Oxaloacetate <=> H2O + Phosphoenolpyruvate + CO2 (R00345, EC 4.1.1.31). Catalysed by phosphoenolpyruvate carboxylase: ppc (SKP52_19360).
(4) Oxaloacetate => (S)-Malate. (S)-Malate + NAD+ <=> Oxaloacetate + NADH + H+ (R00342, EC 1.1.1.37). Catalysed by malate dehydrogenase: mdh (SKP52_03330).
(5) (S)-Malate <=> Fumarate. (S)-Malate <=> Fumarate + H2O (R01082, EC 4.2.1.2). Catalysed by fumarate hydratase, class I: SKP52_17815; fumarate hydratase, class II: fumC (SKP52_02150).
(6) Fumarate <=> Succinate. Quinone + Succinate <=> Hydroquinone + Fumarate (R02164, EC 1.3.5.1). Catalysed by succinate dehydrogenase flavoprotein subunit: sdhA (SKP52_17400); succinate dehydrogenase iron-sulfur subunit: sdhB (SKP52_03310); succinate dehydrogenase cytochrome b subunit: SKP52_17410; succinate dehydrogenase membrane anchor subunit: SKP52_17405.
(7) Succinate => Succinyl-CoA. ATP + Succinate + CoA <=> ADP + Orthophosphate + Succinyl-CoA (R00405, EC 6.2.1.5). Catalysed by succinyl-CoA synthetase alpha subunit: sucD (SKP52_03340); succinyl-CoA synthetase beta subunit: sucC (SKP52_17740).
(8) Succinyl-CoA => 2-Oxoglutarate. 2 Reduced ferredoxin + Succinyl-CoA + CO2 + 2 H+ <=> 2 Oxidized ferredoxin + 2-Oxoglutarate + CoA (R01197, EC 1.2.7.11, 1.2.7.3). Catalysed by 2-oxoglutarate/2-oxoacid ferredoxin oxidoreductase subunit alpha: korA; 2-oxoglutarate/2-oxoacid ferredoxin oxidoreductase subunit beta: korB.
(9) 2-Oxoglutarate => Isocitrate. Isocitrate + NADP+ <=> 2-Oxoglutarate + CO2 + NADPH + H+ (R00267, EC 1.1.1.42). Catalysed by isocitrate dehydrogenase: icd (SKP52_15365).
(10) Isocitrate => cis-Aconitate. Isocitrate <=> cis-Aconitate + H2O (R01900, EC 4.2.1.3). Catalysed by aconitate hydratase: acn (SKP52_02835).
(11) cis-Aconitate => Citrate. Citrate <=> cis-Aconitate + H2O (R01325, EC 4.2.1.3). Catalysed by aconitate hydratase: acn.
(12) Citrate => (3S)-Citryl-CoA. Reaction R01322. No gene is listed for this step.
(13) (3S)-Citryl-CoA => Oxaloacetate + Acetyl-CoA. Reaction R00354. No gene is listed for this step.

Further reactions:
* Acetyl-CoA => Malonyl-CoA. ATP + Acetyl-CoA + HCO3- <=> ADP + Orthophosphate + Malonyl-CoA (R00742, EC 6.4.1.2). Catalysed by acetyl-CoA carboxylase, biotin carboxylase subunit: accC (SKP52_06485); acetyl-CoA carboxylase carboxyl transferase subunit alpha: accA (SKP52_16200); acetyl-CoA carboxylase carboxyl transferase subunit beta: accD (SKP52_09955); acetyl-CoA carboxylase biotin carboxyl carrier protein: SKP52_06490.
* (S)-Methylmalonyl-CoA => (R)-Methylmalonyl-CoA. (R)-Methylmalonyl-CoA <=> (S)-Methylmalonyl-CoA (R02765, EC 5.1.99.1). Catalysed by methylmalonyl-CoA/ethylmalonyl-CoA epimerase: SKP52_08940.
* (R)-Methylmalonyl-CoA <=> Succinyl-CoA (R00833, EC 5.4.99.2). Catalysed by methylmalonyl-CoA mutase: bhbA (SKP52_08935).
* 2-Methylfumaryl-CoA <=> 3-Methylfumaryl-CoA (R09283, EC 5.4.1.3). Catalysed by 2-methylfumaryl-CoA isomerase: SKP52_19820.
* 3-Methylfumaryl-CoA => (3S)-Citramalyl-CoA. 3-Methylfumaryl-CoA + H2O <=> (3S)-Citramalyl-CoA (R09282, EC 4.2.1.153). Catalysed by 3-methylfumaryl-CoA hydratase: SKP52_16110.
* Acetoacetyl-CoA => Acetyl-CoA. 2 Acetyl-CoA <=> CoA + Acetoacetyl-CoA (R00238, EC 2.3.1.16, 2.3.1.9). Catalysed by acetyl-CoA C-acetyltransferase: SKP52_16255, SKP52_08800, fadA1 (SKP52_02120), SKP52_12800, SKP52_12805, thlA (SKP52_11160), phaA (SKP52_19815), fadA2 (SKP52_03120).
* 10-Formyltetrahydrofolate => 5,10-Methenyltetrahydrofolate. 5,10-Methenyltetrahydrofolate + H2O <=> 10-Formyltetrahydrofolate + H+ (R01655, EC 3.5.4.9). Catalysed by methylenetetrahydrofolate dehydrogenase (NADP+) / methenyltetrahydrofolate cyclohydrolase: folD (SKP52_19270).
* 5,10-Methenyltetrahydrofolate => 5,10-Methylenetetrahydrofolate. 5,10-Methylenetetrahydrofolate + NADP+ <=> 5,10-Methenyltetrahydrofolate + NADPH (R01220, EC 1.5.1.5). Catalysed by methylenetetrahydrofolate dehydrogenase (NADP+) / methenyltetrahydrofolate cyclohydrolase: folD.
* 5,10-Methylenetetrahydrofolate => 5-Methyltetrahydrofolate. 5-Methyltetrahydrofolate + NAD+ <=> 5,10-Methylenetetrahydrofolate + NADH + H+ (R07168, EC 1.5.1.54). Catalysed by methylenetetrahydrofolate reductase (NADH): metF (SKP52_03770).
* Acetate => Acetyl-CoA. ATP + Acetate + CoA <=> AMP + Diphosphate + Acetyl-CoA (R00235, EC 6.2.1.1). Catalysed by acetyl-CoA synthetase: acsA (SKP52_16265).

This pathway is Carbon fixation pathways in prokaryotes - Sphingopyxis fribergensis.
KEGG pathway sphk00720
Class: Metabolism > Energy metabolism

Carbon fixation is an important pathway for autotrophs living in various environments. Plants and cyanobacteria fix CO2 as organic compounds using solar energy mainly by the reductive pentose phosphate cycle (also called Calvin cycle, Calvin-Benson cycle, or Calvin-Benson-Bassham cycle). There are, at least, five additional carbon fixation pathways known to exist in autotrophic bacteria and archaea, which differ in reducing compounds, energy source, and oxygen sensitivity of enzymes. (i) The reductive citric acid cycle (Arnon-Buchanan cycle) is found in microaerophiles and anaerobes, such as green sulfur bacteria. In one complete turn of this cycle, four molecules of CO2 are fixed by the enzymes that are sensitive to oxygen, resulting in the production of one molecule of oxaloacetate, which is itself an intermediate of the cycle. (ii) The reductive acetyl-CoA pathway (Wood-Ljungdahl pathway) is found in strictly anaerobic bacteria and archaea (Proteobacteria, Planctomycetes, Spirochaetes, and Euryarchaeota), some of which are methane-forming. A bifunctional enzyme, carbon monoxide dehydrogenase/acetyl-CoA synthase, catalyzes the reactions from CO2 to CO and from CO2 to a methyl group, and then to generate acetyl-CoA. (iii) The 3-hydroxypropionate bicycle is found in some green non-sulphur bacteria of the family Chloroflexaceae. In one complete turn of this bicycle, three molecules of bicarbonate are converted into one molecule of pyruvate. In addition, this bicycle provides the secondary benefit of useful intermediates for biosynthesis: acetyl-CoA, glyoxylate, and succinyl-CoA. (iv) The hydroxypropionate-hydroxybutyrate cycle is found in aerobic Crenarchaeota, Acidianus, Metallosphaera, and Sulfolobales. Some of the intermediates and the carboxylation reactions are the same as in the 3-hydroxypropionate bicycle. One complete turn of this cycle generates two molecules of acetyl-CoA, one of which is reutilized in the the cycle and the other is removed for cell material biosynthesis. (v) The dicarboxylate-hydroxybutyrate cycle was named after its intermediates: succinate (a kind of dicarboxylate) and hydroxybutyrate. This cycle has been found only in Ignicoccus hospitals, a strictly anaerobic hyperthermophilic archaea. Recent genome study suggests that this cycle may exist in Desulfurococcales (to which Ignicoccus belongs) and Thermoproteales (a taxon close to the origin of archaea). The first half of the cycle, from acetyl-CoA to succinate-CoA, corresponds to the reductive citric acid cycle and the latter half of the cycle, from succinate-CoA to two molecules of acetyl-CoA, corresponds to the hydroxypropionate-hydroxybutyrate cycle.
